AMP biosynthesis via de novo pathway in Shewanella loihica PV-4

Class: Purine metabolism. Proteins placed by automatic annotation (unreviewed entries).

Sub-pathway: AMP from IMP
Step 2 of 2: adenylosuccinate lyase (EC 4.3.2.2). Genes: Shew_1558 (A3QD77)
  N(6)-(1,2-dicarboxyethyl)-AMP = fumarate + AMP [RHEA:16853]
  (2S)-2-[5-amino-1-(5-phospho-beta-D-ribosyl)imidazole-4-carboxamido]succinate = 5-amino-1-(5-phospho-beta-D-ribosyl)imidazole-4-carboxamide + fumarate [RHEA:23920]
